Organism: Aerococcus Group 1 ACS-120-V-Col10a, genome GCF_000193205.1 (Bacilli); 21 of 26 orthologous groups of one pathway present.

- AlaS, Alanyl-tRNA synthetase (COG0013; EC 6.1.1.7): HMPREF9243_RS04595 (WP_013669948.1, 883 aa)
  tRNA(Ala) + L-alanine + ATP = L-alanyl-tRNA(Ala) + AMP + diphosphate
- ArgS, Arginyl-tRNA synthetase (COG0018; EC 6.1.1.19): HMPREF9243_RS04350 (WP_013669233.1, 563 aa)
  tRNA(Arg) + L-arginine + ATP = L-arginyl-tRNA(Arg) + AMP + diphosphate
- AspS, Aspartyl-tRNA synthetase (COG0173; EC 6.1.1.12): HMPREF9243_RS04840 (WP_013669732.1, 589 aa)
  tRNA(Asp) + L-aspartate + ATP = L-aspartyl-tRNA(Asp) + AMP + diphosphate
- CysS, Cysteinyl-tRNA synthetase (COG0215; EC 6.1.1.16): HMPREF9243_RS01790 (WP_013669508.1, 471 aa)
  tRNA(Cys) + L-cysteine + ATP = L-cysteinyl-tRNA(Cys) + AMP + diphosphate
- GatA, Asp-tRNAAsn/Glu-tRNAGln amidotransferase A subunit or related amidase (COG0154; EC 6.3.5.7): HMPREF9243_RS09220 (WP_013669461.1, 483 aa)
  L-glutamyl-tRNA(Gln) + L-glutamine + ATP + H2O = L-glutaminyl-tRNA(Gln) + L-glutamate + ADP + phosphate + H(+)
- GatB, Asp-tRNAAsn/Glu-tRNAGln amidotransferase B subunit (COG0064): HMPREF9243_RS09215 (WP_013669946.1, 476 aa)
- GatC, Asp-tRNAAsn/Glu-tRNAGln amidotransferase C subunit (COG0721): HMPREF9243_RS09225 (WP_013668489.1, 99 aa)
- GlyS, Glycyl-tRNA synthetase beta subunit (COG0751; EC 6.1.1.14): HMPREF9243_RS04935 (WP_013669979.1, 697 aa)
  tRNA(Gly) + glycine + ATP = glycyl-tRNA(Gly) + AMP + diphosphate
- GlyQ, Glycyl-tRNA synthetase alpha subunit (COG0752; EC 6.1.1.14): HMPREF9243_RS04930 (WP_013668579.1, 308 aa)
  tRNA(Gly) + glycine + ATP = glycyl-tRNA(Gly) + AMP + diphosphate
- HisS, Histidyl-tRNA synthetase (COG0124; EC 6.1.1.21): HMPREF9243_RS04835 (WP_013669757.1, 432 aa)
  tRNA(His) + L-histidine + ATP = L-histidyl-tRNA(His) + AMP + diphosphate + H(+)
- IleS, Isoleucyl-tRNA synthetase (COG0060; EC 6.1.1.5): HMPREF9243_RS06640 (WP_013670032.1, 927 aa)
  tRNA(Ile) + L-isoleucine + ATP = L-isoleucyl-tRNA(Ile) + AMP + diphosphate
- LeuS, Leucyl-tRNA synthetase (COG0495; EC 6.1.1.4): HMPREF9243_RS03170 (WP_013669405.1, 804 aa)
  tRNA(Leu) + L-leucine + ATP = L-leucyl-tRNA(Leu) + AMP + diphosphate
- LysU, Lysyl-tRNA synthetase (class II) (COG1190; EC 6.1.1.6): HMPREF9243_RS02355 (WP_013669882.1, 500 aa)
  tRNA(Lys) + L-lysine + ATP = L-lysyl-tRNA(Lys) + AMP + diphosphate
- MetG, Methionyl-tRNA synthetase (COG0143; EC 6.1.1.10): HMPREF9243_RS07955 (WP_013668560.1, 666 aa)
  tRNA(Met) + L-methionine + ATP = L-methionyl-tRNA(Met) + AMP + diphosphate
- PheS, Phenylalanyl-tRNA synthetase alpha subunit (COG0016; EC 6.1.1.20): HMPREF9243_RS03235 (WP_013669356.1, 349 aa)
  tRNA(Phe) + L-phenylalanine + ATP = L-phenylalanyl-tRNA(Phe) + AMP + diphosphate + H(+)
- PheT, Phenylalanyl-tRNA synthetase beta subunit (COG0072; EC 6.1.1.20): HMPREF9243_RS03240 (WP_041706546.1, 813 aa)
  tRNA(Phe) + L-phenylalanine + ATP = L-phenylalanyl-tRNA(Phe) + AMP + diphosphate + H(+)
- ProS, Prolyl-tRNA synthetase (COG0442; EC 6.1.1.15): HMPREF9243_RS08505 (WP_013668899.1, 484 aa)
  tRNA(Pro) + L-proline + ATP = L-prolyl-tRNA(Pro) + AMP + diphosphate
- SerS, Seryl-tRNA synthetase (COG0172; EC 6.1.1.11): HMPREF9243_RS00455 (WP_013669486.1, 432 aa)
  (1) tRNA(Ser) + L-serine + ATP = L-seryl-tRNA(Ser) + AMP + diphosphate + H(+). (2) tRNA(Sec) + L-serine + ATP = L-seryl-tRNA(Sec) + AMP + diphosphate + H(+)
- TyrS, Tyrosyl-tRNA synthetase (COG0162; EC 6.1.1.1): HMPREF9243_RS07960 (WP_013669313.1, 420 aa)
  tRNA(Tyr) + L-tyrosine + ATP = L-tyrosyl-tRNA(Tyr) + AMP + diphosphate + H(+)
- ThrS, Threonyl-tRNA synthetase (COG0441; EC 6.1.1.3): HMPREF9243_RS06985 (WP_013669850.1, 651 aa)
  tRNA(Thr) + L-threonine + ATP = L-threonyl-tRNA(Thr) + AMP + diphosphate + H(+)
- ValS, Valyl-tRNA synthetase (COG0525; EC 6.1.1.9): HMPREF9243_RS07055 (WP_041706779.1, 876 aa)
  tRNA(Val) + L-valine + ATP = L-valyl-tRNA(Val) + AMP + diphosphate
Not found in this genome: AsnS (COG0017), GRS1 (COG0423), LysS (COG1384), SepRS (COG2024), TrpS (COG0180)

Pathway or system: Aminoacyl-tRNA synthetases.
